Isoleucine, leucine, valine biosynthesis in Pleionea HL-JVS1

Genome GCF_031198435.1 (Gammaproteobacteria); 11 of 11 orthologous groups present.

- IlvA, Threonine deaminase (COG1171; EC 4.3.1.19): Q9312_RS12660 (WP_309201220.1, 328 aa)
  L-threonine = 2-oxobutanoate + NH4(+)
- IlvB, Acetolactate synthase large subunit (COG0028; EC 2.2.1.6): Q9312_RS04605 (WP_309203402.1, 588 aa), Q9312_RS05355 (WP_309203557.1, 585 aa)
  2 pyruvate + H(+) = (2S)-2-acetolactate + CO2
- IlvH, Acetolactate synthase small subunit (COG0440; EC 2.2.1.6): Q9312_RS04610 (WP_309203403.1, 174 aa)
  2 pyruvate + H(+) = (2S)-2-acetolactate + CO2
- IlvC, Ketol-acid reductoisomerase (COG0059; EC 1.1.1.86): Q9312_RS04600 (WP_309203401.1, 498 aa)
  (1) (2R)-2,3-dihydroxy-3-methylbutanoate + NADP(+) = (2S)-2-acetolactate + NADPH + H(+). (2) (2R,3R)-2,3-dihydroxy-3-methylpentanoate + NADP(+) = (S)-2-ethyl-2-hydroxy-3-oxobutanoate + NADPH + H(+)
- IlvD, Dihydroxyacid dehydratase (COG0129; EC 4.2.1.9): Q9312_RS05335 (WP_309203553.1, 607 aa), Q9312_RS18455 (WP_309202330.1, 611 aa)
  (2R)-2,3-dihydroxy-3-methylbutanoate = 3-methyl-2-oxobutanoate + H2O
- LeuA, Isopropylmalate synthase (COG0119; EC 2.3.3.13): Q9312_RS04950 (WP_309203471.1, 298 aa), Q9312_RS05345 (WP_309203555.1, 558 aa), Q9312_RS05890 (WP_309203657.1, 401 aa)
  3-methyl-2-oxobutanoate + acetyl-CoA + H2O = (2S)-2-isopropylmalate + CoA + H(+)
- LeuC, 3-isopropylmalate dehydratase large subunit (COG0065; EC 4.2.1.33): Q9312_RS04630 (WP_309203407.1, 478 aa)
  (2R,3S)-3-isopropylmalate = (2S)-2-isopropylmalate
- LeuD, 3-isopropylmalate dehydratase small subunit (COG0066; EC 4.2.1.33): Q9312_RS04625 (WP_309203406.1, 226 aa)
  (2R,3S)-3-isopropylmalate = (2S)-2-isopropylmalate
- IlvE, Branched-chain amino acid aminotransferase (COG0115; EC 2.6.1.42): Q9312_RS02075 (WP_309202866.1, 275 aa), Q9312_RS05340 (WP_309203554.1, 317 aa), Q9312_RS15210 (WP_309201713.1, 289 aa), Q9312_RS16365 (WP_309201941.1, 298 aa)
  L-leucine + 2-oxoglutarate = 4-methyl-2-oxopentanoate + L-glutamate
- AspB, Alanine aminotransferase (COG0436; EC 2.6.1.2): Q9312_RS06850 (WP_309203843.1, 430 aa), Q9312_RS09850 (WP_309204459.1, 395 aa), Q9312_RS18265 (WP_309204526.1, 363 aa)
  L-alanine + 2-oxoglutarate = pyruvate + L-glutamate
- TyrB, Aromatic amino acid transferase (COG1448; EC 2.6.1.57): Q9312_RS18635 (WP_309202366.1, 397 aa)
  an aromatic L-alpha-amino acid + 2-oxoglutarate = an aromatic oxo-acid + L-glutamate
